ADP-L-glycero-beta-D-manno-heptose biosynthesis in Gimesia chilikensis

Class: Nucleotide-sugar biosynthesis. Proteins placed by automatic annotation (unreviewed entries).

Sub-pathway: ADP-L-glycero-beta-D-manno-heptose from D-glycero-beta-D-manno-heptose 7-phosphate
Step 1 of 4: D-glycero-beta-D-manno-heptose-7-phosphate kinase (EC 2.7.1.167); D-glycero-beta-D-manno-heptose 1-phosphate adenylyltransferase (EC 2.7.7.70). Genes: hldE (HG66A1_06630, A0A517PHQ4)
  D-glycero-beta-D-manno-heptose 7-phosphate + ATP = D-glycero-beta-D-manno-heptose 1,7-bisphosphate + ADP + H(+) [RHEA:27473]
  D-glycero-beta-D-manno-heptose 1-phosphate + ATP + H(+) = ADP-D-glycero-beta-D-manno-heptose + diphosphate [RHEA:27465]
